MapMan bin: Photosynthesis > photophosphorylation > photosystem I > LHC-I complex > component LHCa2
Species: Sequoiadendron giganteum
Database: MapMan bin assignment (PLAZA 5.0)
Identifier: 1.1.4.1.2
Parent bin: Photosynthesis > photophosphorylation > photosystem I > LHC-I complex

Genes assigned to this bin (1):
- SEGI_29843
